Iron-sulfur cluster biosynthesis in Klebsiella indica

Class: Cofactor biosynthesis. Proteins placed by automatic annotation (unreviewed entries).

Member: cysteine desulfurase (EC 2.8.1.7). Genes: iscS (FE839_12025, A0A5R9LHA8)
  (sulfur carrier)-H + L-cysteine = (sulfur carrier)-SH + L-alanine [RHEA:43892]
Member: cysteine desulfurase (EC 2.8.1.7); selenocysteine lyase (EC 4.4.1.16). Genes: sufS (FE839_02280, A0A5R9LNJ3)
  (sulfur carrier)-H + L-cysteine = (sulfur carrier)-SH + L-alanine [RHEA:43892]
  L-selenocysteine + AH2 = hydrogenselenide + L-alanine + A + H(+) [RHEA:11632]
Other members. Genes: sufE (FE839_02285, A0A5R9LNK9)
